Alanine, aspartate and glutamate metabolism in Ricinus communis
Subsystem of Path2Models BMID000000141336, a genome-scale metabolic model of Ricinus communis. It holds 32 reactions and 37 genes.
The model assigns no subsystems; reactions are grouped by the KEGG pathway of their KEGG reaction, so a group may be only a fragment of its pathway. Arrows are two-way because the pipeline did not curate directions.

1. 5-phosphoribosylamine:diphosphate phospho-alpha-D-ribosyltransferase (glutamate-amidating), EC 2.4.2.14
   H2O + L-glutamine zwitterion + 5-phosphoribosyl diphosphate <-> diphosphate(3-) + 5-phosphonato-D-ribosylaminium(1-) + L-glutamate  (intracellular)
   Genes: LOC8284389
   KEGG R01072

2. hydrogen-carbonate:L-glutamine amido-ligase (ADP-forming, carbamate-phosphorylating), EC 6.3.5.5
   H2O + 2 ATP + L-glutamine zwitterion + bicarbonate <-> 2 H(+) + carbamoyl phosphate(2-) + 2 ADP + L-glutamate + phosphate  (intracellular)
   Genes: LOC8262697 or LOC8285997
   KEGG R00575

3. carbamoyl-phosphate:L-aspartate carbamoyltransferase, EC 2.1.3.2
   H(+) + N-carbamoyl-L-aspartate(2-) + phosphate <-> carbamoyl phosphate(2-) + L-aspartate(1-)  (intracellular)
   Genes: LOC8287625
   KEGG R01397

4. IMP:L-aspartate ligase (GDP-forming), EC 6.3.4.4
   H(+) + IMP(2-) + L-aspartate(1-) + GTP <-> 2 H(+) + GDP(2-) + N(6)-(1,2-dicarboxylatoethyl)-AMP(4-) + phosphate  (intracellular)
   Genes: LOC8278953
   KEGG R01135

5. N6-(1,2-dicarboxyethyl)AMP AMP-lyase (fumarate-forming), EC 4.3.2.2
   AMP + fumarate(2-) <-> N(6)-(1,2-dicarboxylatoethyl)-AMP(4-)  (intracellular)
   Genes: LOC8287266
   KEGG R01083

6. L-aspartate:L-glutamine amido-ligase (AMP-forming), EC 6.3.5.4
   H2O + ATP + L-glutamine zwitterion + L-aspartate(1-) <-> H(+) + diphosphate(3-) + AMP + L-asparagine zwitterion + L-glutamate  (intracellular)
   Genes: LOC8269062 or LOC8278939
   KEGG R00578

7. L-aspartate:ammonia ligase (AMP-forming), EC 6.3.1.1, 6.3.5.4
   H(+) + diphosphate(3-) + AMP + L-asparagine zwitterion <-> NH4(+) + ATP + L-aspartate(1-)  (intracellular)
   Genes: LOC8269062 or LOC8278939
   KEGG R00483

8. L-Aspartic acid:oxygen oxidoreductase (deaminating), EC 1.4.3.15, 1.4.3.16, 1.4.3.2
   H2O + dioxygen + L-aspartate(1-) <-> NH4(+) + hydrogen peroxide + oxaloacetate  (intracellular)
   Genes: LOC8271331
   KEGG R00357

9. 2-oxosuccinamate amidohydrolase, EC 3.5.1.-, 3.5.1.3
   H2O + 2-oxosuccinamate <-> NH4(+) + oxaloacetate  (intracellular)
   Genes: LOC8258563
   KEGG R00348

10. L-glutamate:NAD+ oxidoreductase (deaminating), EC 1.4.1.2, 1.4.1.3, 1.4.1.4
   H2O + NAD(+) + L-glutamate <-> H(+) + NADH(2-) + NH4(+) + 2-oxoglutarate  (intracellular)
   Genes: LOC8283231 or LOC8276507 or LOC8289684 or LOC8281566 or LOC8274213 or LOC8274353
   KEGG R00243

11. L-Aspartate:2-oxoglutarate aminotransferase, EC 2.6.1.1
   oxaloacetate + L-glutamate <-> 2-oxoglutarate + L-aspartate(1-)  (intracellular)
   Genes: LOC8271160 or LOC8271205 or LOC8271206 or LOC8274213 or LOC8268349 or LOC8269363 or LOC8273496
   KEGG R00355

12. L-Alanine:2-oxoglutarate aminotransferase, EC 2.6.1.2
   pyruvate + L-glutamate <-> 2-oxoglutarate + L-alanine zwitterion  (intracellular)
   Genes: LOC8273496 or LOC8286122 or LOC8286278 or LOC8269354 or LOC8271160 or LOC8271205 or LOC8271206 or LOC8274213 or LOC8268349 or LOC8269363
   KEGG R00258

13. L-Glutamate:NADP+ oxidoreductase (transaminating), EC 1.4.1.13
   H(+) + 2-oxoglutarate + L-glutamine zwitterion + NADPH <-> NADP(+) + 2 L-glutamate  (intracellular)
   Genes: LOC8274353 or LOC8283231 or LOC8274213 or LOC8276507 or LOC8281566 or LOC8289684
   KEGG R00114

14. L-glutamate:NAD+ oxidoreductase (transaminating), EC 1.4.1.14
   H(+) + NADH(2-) + 2-oxoglutarate + L-glutamine zwitterion <-> NAD(+) + 2 L-glutamate  (intracellular)
   Genes: LOC8274353 or LOC8283231 or LOC8274213 or LOC8276507 or LOC8281566 or LOC8289684
   KEGG R00093

15. L-Glutamate:NADP+ oxidoreductase (deaminating), EC 1.4.1.13, 1.4.1.2, 1.4.1.3, 1.4.1.4
   H2O + NADP(+) + L-glutamate <-> H(+) + NH4(+) + 2-oxoglutarate + NADPH  (intracellular)
   Genes: LOC8283231 or LOC8276507 or LOC8289684 or LOC8281566 or LOC8274213 or LOC8274353
   KEGG R00248

16. 2-oxoglutaramate amidohydrolase, EC 3.5.1.-, 3.5.1.111, 3.5.1.3, 3.5.1.36
   H2O + 2-oxoglutaramate <-> NH4(+) + 2-oxoglutarate  (intracellular)
   Genes: LOC8258563
   KEGG R00269

17. 4-aminobutanoate:2-oxoglutarate aminotransferase, EC 2.6.1.19
   4-oxobutanoate + L-glutamate <-> 4-aminobutanoate + 2-oxoglutarate  (intracellular)
   Genes: LOC8264914
   KEGG R01648

18. L-glutamate 1-carboxy-lyase (4-aminobutanoate-forming), EC 4.1.1.15, 4.1.1.19
   H(+) + L-glutamate <-> CO(2) + 4-aminobutanoate  (intracellular)
   Genes: LOC8258740 or LOC8258742 or LOC8289124
   KEGG R00261

19. 4-aminobutyrate transaminase (pyruvate dependent), EC 2.6.1.-, 2.6.1.96
   4-oxobutanoate + L-alanine zwitterion <-> 4-aminobutanoate + pyruvate  (intracellular)
   Genes: LOC8264914
   KEGG R10178

20. L-Alanine:glyoxylate aminotransferase, EC 2.6.1.44
   pyruvate + glycine <-> L-alanine zwitterion + glyoxylate  (intracellular)
   Genes: LOC8273496 or LOC8286122 or LOC8286278 or LOC8269354
   KEGG R00369

21. L-Alanine:NAD+ oxidoreductase (deaminating), EC 1.4.1.1
   H2O + L-alanine zwitterion + NAD(+) <-> H(+) + NADH(2-) + NH4(+) + pyruvate  (intracellular)
   Genes: LOC8273496 or LOC8286122 or LOC8286278 or LOC8269354
   KEGG R00396

22. Succinate-semialdehyde:NAD+ oxidoreductase, EC 1.2.1.16, 1.2.1.24
   2 H(+) + NADH(2-) + succinate(2-) <-> 4-oxobutanoate + H2O + NAD(+)  (intracellular)
   Genes: LOC8279668
   KEGG R00713

23. (S)-1-pyrroline-5-carboxylate:NAD+ oxidoreductase, EC 1.5.1.-, 1.5.1.12
   2 H2O + (S)-1-pyrroline-5-carboxylate + NAD(+) <-> H(+) + NADH(2-) + L-glutamate  (intracellular)
   Genes: LOC8277377
   KEGG R00707

24. L-Glutamate:ammonia ligase (ADP-forming), EC 6.3.1.2
   H(+) + L-glutamine zwitterion + ADP + phosphate <-> NH4(+) + ATP + L-glutamate  (intracellular)
   Genes: LOC8281440 or LOC8261490
   KEGG R00253

25. (S)-1-pyrroline-5-carboxylate:NADP+ oxidoreductase, EC 1.5.1.12
   2 H2O + (S)-1-pyrroline-5-carboxylate + NADP(+) <-> H(+) + NADPH + L-glutamate  (intracellular)
   Genes: LOC8277377
   KEGG R00708

26. L-glutamine:D-fructose-6-phosphate isomerase (deaminating), EC 2.6.1.16
   L-glutamine zwitterion + beta-D-fructofuranose 6-phosphate(2-) <-> 2-ammonio-2-deoxy-D-glucopyranose 6-phosphate(1-) + L-glutamate  (intracellular)
   Genes: LOC8274271
   KEGG R00768

27. L-Glutamine amidohydrolase, EC 1.4.1.13, 1.4.7.1, 3.5.1.2, 3.5.1.38, 4.3.3.6, 6.3.5.4, 6.3.5.5
   H2O + L-glutamine zwitterion <-> NH4(+) + L-glutamate  (intracellular)
   Genes: LOC8281440 or LOC8261490
   KEGG R00256

28. L-Asparagine amidohydrolase, EC 3.5.1.1, 3.5.1.38, 3.5.5.4
   NH4(+) + L-aspartate(1-) <-> L-asparagine zwitterion + H2O  (intracellular)
   Genes: LOC8269062 or LOC8278939
   KEGG R00485

29. Succinate-semialdehyde:NADP+ oxidoreductase, EC 1.2.1.16, 1.2.1.79
   2 H(+) + succinate(2-) + NADPH <-> 4-oxobutanoate + H2O + NADP(+)  (intracellular)
   Genes: LOC8279668
   KEGG R00714

30. L-alanine:oxaloacetate aminotransferase, EC 2.6.1.12
   pyruvate + L-aspartate(1-) <-> L-alanine zwitterion + oxaloacetate  (intracellular)
   Genes: LOC8273496 or LOC8286122 or LOC8286278 or LOC8269354
   KEGG R00400

31. L-Citrulline:L-aspartate ligase (AMP-forming), EC 6.3.4.5
   H(+) + diphosphate(3-) + AMP + (N(omega)-L-arginino)succinate(1-) <-> L-citrulline zwitterion + ATP + L-aspartate(1-)  (intracellular)
   Genes: LOC8263726 or LOC8262817
   KEGG R01954

32. 2-(Nomega-L-arginino)succinate arginine-lyase (fumarate-forming), EC 4.3.2.1
   L-argininium(1+) + fumarate(2-) <-> (N(omega)-L-arginino)succinate(1-)  (intracellular)
   Genes: LOC8268419
   KEGG R01086

Genes: LOC8284389, LOC8287266, LOC8278953, LOC8262697, LOC8285997, LOC8287625, LOC8258563, LOC8269062, LOC8278939, LOC8271331, LOC8271160, LOC8271205, LOC8271206, LOC8274213, LOC8268349, LOC8269363, LOC8273496, LOC8263726, LOC8262817, LOC8268419, LOC8286122, LOC8286278, LOC8269354, LOC8279668, LOC8274353, LOC8283231, LOC8276507, LOC8281566, LOC8289684, LOC8258740, LOC8258742, LOC8289124, LOC8281440, LOC8261490, LOC8277377, LOC8274271, LOC8264914